# Sulfur relay system - Sorangium sp. So ce836
KEGG pathway sorg04122
Organism: Sorangium sp. So ce836 (Prokaryotes > Bacteria > Myxococcota > Sorangium)
The steps and any description are KEGG's general ones. This genome's genes are matched to them by orthology.
Only part of this genome's gene assignments is listed here.
Class: Genetic Information Processing > Folding, sorting and degradation

Ubiquitin and ubiquitin-like proteins (Ubls) are signalling messengers that control many cellular functions, such as cell proliferation, apoptosis, and DNA repair. It is suggested that Ub-protein modification evolved from prokaryotic sulfurtransfer systems. Molybdenum cofactor (Moco) and thiamin are sulfur-containing cofactors whose biosynthesis includes a key sulfur transfer step that uses unique sulfur carrier proteins, MoaD and ThiS. Ubiquitin, MoaD, and ThiS are all structurally related proteins whose C-termini are activated through adenylation by homologous E1-like enzymes. s2T biosynthesis may share similar chemistry with Moco and thiamin synthesis. In Saccharomyces cerevisiae, Urm1 and Uba4 function as part of a ubl protein conjugation system, though they have sequence homology to bacterial sulfur-transfer enzymes and the ability to function in sulfur transfer.

Interactions and regulation (reference wiring, genes placed by orthology)
- Key: -> activation, -| inhibition, => induced expression, =| repressed expression, --- binding, -+- dissociation, ..> indirect effect, -/- lost interaction, ... state change.
- iscS_1/iscS_2 -> sseB

Genes
- mnmA (NQZ70_08653): tRNA-uridine 2-sulfurtransferase [K00566; EC 2.8.1.13]
- sseB (NQZ70_08270): thiosulfate/3-mercaptopyruvate sulfurtransferase [K01011; EC 2.8.1.1, 2.8.1.2]
- moaC2 (NQZ70_03744): cyclic pyranopterin monophosphate synthase [K03637; EC 4.6.1.17]
- moaB (NQZ70_03026): molybdopterin adenylyltransferase [K03638; EC 2.7.7.75]
- moaA_3 (NQZ70_03743): GTP 3',8-cyclase [K03639; EC 4.1.99.22]
- iscS_1 (NQZ70_04636): cysteine desulfurase [K04487; EC 2.8.1.7]
- iscS_2 (NQZ70_08683): cysteine desulfurase [K04487; EC 2.8.1.7]
